Siroheme biosynthesis in Marinococcus luteus

Class: Porphyrin-containing compound metabolism. Proteins placed by automatic annotation (unreviewed entries).

Sub-pathway: sirohydrochlorin from precorrin-2
Step 1 of 1: precorrin-2 dehydrogenase (EC 1.3.1.76). Genes: SAMN05421781_2684 (A0A1H2X8L5)
  precorrin-2 + NAD(+) = sirohydrochlorin + NADH + 2 H(+) [RHEA:15613]
